Organism: Chitinophaga arvensicola. Proteins placed by automatic annotation (unreviewed entries).

Sub-pathway: pyridoxine 5'-phosphate from D-erythrose 4-phosphate
Step 3 of 5: phosphoserine transaminase (EC 2.6.1.52). Genes: serC (SAMN04488122_0212, A0A1I0NK22)
  4-(phosphooxy)-L-threonine + 2-oxoglutarate = (R)-3-hydroxy-2-oxo-4-phosphooxybutanoate + L-glutamate [RHEA:16573]
  O-phospho-L-serine + 2-oxoglutarate = 3-phosphooxypyruvate + L-glutamate [RHEA:14329]
Step 5 of 5: pyridoxine 5'-phosphate synthase (EC 2.6.99.2). Genes: pdxJ (SAMN04488122_2121, A0A1I0R2T5)
  3-amino-2-oxopropyl phosphate + 1-deoxy-D-xylulose 5-phosphate = pyridoxine 5'-phosphate + phosphate + 2 H2O + H(+) [RHEA:15265]

Pathway: pyridoxine 5'-phosphate biosynthesis (cofactor biosynthesis) in Chitinophaga arvensicola.
